One subsystem of AGORA2 Lactobacillus gasseri ERR1203930, a genome-scale metabolic model of Lactobacillus gasseri ERR1203930, version 2.01: 8 reactions and 1 gene.
Reactions are grouped by the subsystem they have in other AGORA2 strains.

- N6-(1,2-Dicarboxyethyl)-AMP ⇌ AMP + Fumarate in the cytoplasm. adenylsuccinate lyase (EC 4.3.2.2), encoded by ERR1203930.contigs.RAST.CDS.1443.
- (S)-2-[5-Amino-1-(5-phospho-D-ribosyl)imidazole-4-carboxamido]succinate ⇌ 5-Amino-1-(5-Phospho-D-ribosyl)imidazole-4-carboxamide + Fumarate in the cytoplasm. adenylosuccinate lyase (EC 4.3.2.2), encoded by ERR1203930.contigs.RAST.CDS.1443.
- L-glutamine + H2O + 5-Phospho-alpha-D-ribose 1-diphosphate → L-glutamate + Diphosphate + 5-Phospho-beta-D-ribosylamine in the cytoplasm. Glutamine Phosphoribosyldiphosphate Amidotransferase (EC 2.4.2.14), no gene assigned.
- ATP + Glycine + 5-Phospho-beta-D-ribosylamine → ADP + N1-(5-Phospho-D-ribosyl)glycinamide + H+ + phosphate in the cytoplasm. phosphoribosylglycinamide synthetase (EC 6.3.4.13), no gene assigned.
- 10-Formyltetrahydrofolate + N1-(5-Phospho-D-ribosyl)glycinamide → N2-Formyl-N1-(5-phospho-D-ribosyl)glycinamide + H+ + 5,6,7,8-Tetrahydrofolate in the cytoplasm. phosphoribosylglycinamide formyltransferase, irreversible (EC 2.1.2.2), no gene assigned.
- ATP + N2-Formyl-N1-(5-phospho-D-ribosyl)glycinamide + L-glutamine + H2O → ADP + 2-(Formamido)-N1-(5-phospho-D-ribosyl)acetamidine + L-glutamate + H+ + phosphate in the cytoplasm. Phosphoribosylformylglycinamidine Synthase (EC 6.3.5.3), no gene assigned.
- ATP + 2-(Formamido)-N1-(5-phospho-D-ribosyl)acetamidine → ADP + 5-amino-1-(5-phospho-D-ribosyl)imidazole + 2 H+ + phosphate in the cytoplasm. phosphoribosylaminoimidazole synthase (EC 6.3.3.1), no gene assigned.
- ATP + Formate + N1-(5-Phospho-D-ribosyl)glycinamide → ADP + N2-Formyl-N1-(5-phospho-D-ribosyl)glycinamide + H+ + phosphate in the cytoplasm. GAR transformylase-T (EC 2.1.2.-), no gene assigned.

Subsystem: Purine synthesis